Organism: Shimia aestuarii. Proteins placed by automatic annotation (unreviewed entries).

Sub-pathway: 1-deoxy-D-xylulose 5-phosphate from D-glyceraldehyde 3-phosphate and pyruvate
Step 1 of 1: 1-deoxy-D-xylulose-5-phosphate synthase (EC 2.2.1.7). Genes: dxs (SAMN04488042_1011146, A0A1I4JS95)
  D-glyceraldehyde 3-phosphate + pyruvate + H(+) = 1-deoxy-D-xylulose 5-phosphate + CO2 [RHEA:12605]

Pathway: 1-deoxy-D-xylulose 5-phosphate biosynthesis (metabolic intermediate biosynthesis) in Shimia aestuarii.
